Alanine, aspartate and glutamate metabolism - Lonchura striata (white-rumped munia)
KEGG pathway lsr00250
Organism: Lonchura striata (white-rumped munia) (Eukaryotes > Animals > Birds > Passeriformes)
Genes are placed on KEGG's reference pathway by orthology. The organism may not use every step.
Class: Metabolism > Amino acid metabolism

GABA (gamma-Aminobutyrate) shunt (module M00027, complete in this genome):
Step 1: L-Glutamate => 4-Aminobutanoate. L-Glutamate <=> 4-Aminobutanoate + CO2 (R00261, EC 4.1.1.15). Catalysed by glutamate decarboxylase: GAD2 (110471986), GAD1 (110472781).
Step 2: 4-Aminobutanoate <=> Succinate semialdehyde. 4-Aminobutanoate + 2-Oxoglutarate <=> Succinate semialdehyde + L-Glutamate (R01648, EC 2.6.1.19). Catalysed by 4-aminobutyrate aminotransferase / (S)-3-amino-2-methylpropionate transaminase: ABAT (110475643).
Step 3: Succinate semialdehyde => Succinate. Succinate semialdehyde + NAD+ + H2O <=> Succinate + NADH + H+ (R00713, EC 1.2.1.24). Catalysed by succinate-semialdehyde dehydrogenase: ALDH5A1 (110483459).

Further reactions:
* L-Glutamate <=> Ammonia + 2-Oxoglutarate. L-Glutamate + NAD+ + H2O <=> 2-Oxoglutarate + Ammonia + NADH + H+ (R00243, EC 1.4.1.3). Catalysed by glutamate dehydrogenase (NAD(P)+): GLUD1 (110473558).
* L-Glutamate <=> Ammonia + 2-Oxoglutarate. L-Glutamate + NADP+ + H2O <=> 2-Oxoglutarate + Ammonia + NADPH + H+ (R00248, EC 1.4.1.3). Catalysed by glutamate dehydrogenase (NAD(P)+): GLUD1.
* L-Glutamate => L-Glutamine. ATP + L-Glutamate + Ammonia <=> ADP + Orthophosphate + L-Glutamine (R00253, EC 6.3.1.2). Catalysed by glutamine synthetase: 110476953, GLUL (110479016).
* L-Glutamine => Ammonia + L-Glutamate. L-Glutamine + H2O <=> L-Glutamate + Ammonia (R00256, EC 3.5.1.2, 6.3.5.5). Catalysed by glutaminase: GLS (110471110); carbamoyl-phosphate synthase / aspartate carbamoyltransferase / dihydroorotase: CAD (110478515).
* Ammonia => Carbamoyl phosphate. 2 ATP + Ammonia + CO2 + H2O <=> 2 ADP + Orthophosphate + Carbamoyl phosphate (R00149, EC 6.3.4.16). Catalysed by carbamoyl-phosphate synthase (ammonia): CPS1 (110471694).
* L-Glutamine => Carbamoyl phosphate. 2 ATP + L-Glutamine + HCO3- + H2O <=> 2 ADP + Orthophosphate + L-Glutamate + Carbamoyl phosphate (R00575, EC 6.3.5.5). Catalysed by carbamoyl-phosphate synthase / aspartate carbamoyltransferase / dihydroorotase: CAD.
* 2-Oxoglutaramate => 2-Oxoglutarate. 2-Oxoglutaramate + H2O <=> 2-Oxoglutarate + Ammonia (R00269, EC 3.5.1.3). Catalysed by omega-amidase: NIT2 (110478702).
* L-Glutamine => D-Glucosamine 6-phosphate. L-Glutamine + D-Fructose 6-phosphate <=> L-Glutamate + D-Glucosamine 6-phosphate (R00768, EC 2.6.1.16). Catalysed by glutamine---fructose-6-phosphate transaminase (isomerizing): GFPT2 (110482706), GFPT1 (110483348).
* L-Glutamine => 5-Phosphoribosylamine. 5-Phosphoribosylamine + Diphosphate + L-Glutamate <=> L-Glutamine + 5-Phospho-alpha-D-ribose 1-diphosphate + H2O (R01072, EC 2.4.2.14). Catalysed by amidophosphoribosyltransferase: PPAT (110471903).
* (S)-1-Pyrroline-5-carboxylate <=> L-Glutamate. (S)-1-Pyrroline-5-carboxylate + NAD+ + 2 H2O <=> L-Glutamate + NADH + H+ (R00707, EC 1.2.1.88). Catalysed by 1-pyrroline-5-carboxylate dehydrogenase: ALDH4A1 (110472285).
* (S)-1-Pyrroline-5-carboxylate <=> L-Glutamate. (S)-1-Pyrroline-5-carboxylate + NADP+ + 2 H2O <=> L-Glutamate + NADPH + H+ (R00708, EC 1.2.1.88). Catalysed by 1-pyrroline-5-carboxylate dehydrogenase: ALDH4A1.
* Citrate => beta-Citryl-L-glutamate. ATP + Citrate + L-Glutamate <=> ADP + Orthophosphate + beta-Citryl-L-glutamate (R10677, EC 6.3.1.17). Catalysed by beta-citrylglutamate/N-acetylaspartylglutamate synthase: RIMKLB (110472321).
* L-Alanine <=> Pyruvate. L-Alanine + 2-Oxoglutarate <=> Pyruvate + L-Glutamate (R00258, EC 2.6.1.2). Catalysed by alanine transaminase: GPT2 (110475878), GPT (110482947).
* L-Alanine => Pyruvate. L-Alanine + Glyoxylate <=> Pyruvate + Glycine (R00369, EC 2.6.1.44). Catalysed by alanine-glyoxylate transaminase / (R)-3-amino-2-methylpropionate-pyruvate transaminase: AGXT2 (110482591); alanine-glyoxylate transaminase / serine-glyoxylate transaminase / serine-pyruvate transaminase: AGXT (110479650).
* 2-Oxosuccinamate => Oxaloacetate. 2-Oxosuccinamate + H2O <=> Oxaloacetate + Ammonia (R00348, EC 3.5.1.3). Catalysed by omega-amidase: NIT2.
* L-Aspartate <=> Oxaloacetate. L-Aspartate + 2-Oxoglutarate <=> Oxaloacetate + L-Glutamate (R00355, EC 2.6.1.1). Catalysed by aspartate aminotransferase, cytoplasmic: GOT1 (110473684); aspartate aminotransferase, mitochondrial: GOT2 (110476281).
* L-Asparagine => L-Aspartate. L-Asparagine + H2O <=> L-Aspartate + Ammonia (R00485, EC 3.5.1.1). Catalysed by L-asparaginase / beta-aspartyl-peptidase: ASRGL1 (110483885).
* L-Aspartate => N-Acetyl-L-aspartate. Acetyl-CoA + L-Aspartate <=> CoA + N-Acetyl-L-aspartate (R00487, EC 2.3.1.17). Catalysed by aspartate N-acetyltransferase: ASPNAT (110473285).
* N-Acetyl-L-aspartate => L-Aspartate. N-Acetyl-L-aspartate + H2O <=> Acetate + L-Aspartate (R00488, EC 3.5.1.15). Catalysed by aspartoacylase: ASPA (110467678).
* L-Aspartate <=> L-Asparagine. ATP + L-Aspartate + L-Glutamine + H2O <=> AMP + Diphosphate + L-Asparagine + L-Glutamate (R00578, EC 6.3.5.4). Catalysed by asparagine synthase (glutamine-hydrolysing): ASNS (110474723).
* L-Aspartate => N6-(1,2-Dicarboxyethyl)-AMP. GTP + IMP + L-Aspartate <=> GDP + Orthophosphate + N6-(1,2-Dicarboxyethyl)-AMP (R01135, EC 6.3.4.4). Catalysed by adenylosuccinate synthase: ADSS1 (110469799), ADSS2 (110481667).
* N6-(1,2-Dicarboxyethyl)-AMP => Fumarate. N6-(1,2-Dicarboxyethyl)-AMP <=> Fumarate + AMP (R01083, EC 4.3.2.2). Catalysed by adenylosuccinate lyase: ADSL (110483055).
* L-Aspartate => N-Carbamoyl-L-aspartate. Carbamoyl phosphate + L-Aspartate <=> Orthophosphate + N-Carbamoyl-L-aspartate (R01397, EC 2.1.3.2). Catalysed by carbamoyl-phosphate synthase / aspartate carbamoyltransferase / dihydroorotase: CAD.
* L-Aspartate => N-(L-Arginino)succinate. ATP + L-Citrulline + L-Aspartate <=> AMP + Diphosphate + N-(L-Arginino)succinate (R01954, EC 6.3.4.5). Catalysed by argininosuccinate synthase: ASS1 (110482289).
* N-(L-Arginino)succinate => Fumarate. N-(L-Arginino)succinate <=> Fumarate + L-Arginine (R01086, EC 4.3.2.1). Catalysed by argininosuccinate lyase: ASL (110482095).
* N-Acetyl-L-aspartate => N-Acetylaspartylglutamate. ATP + N-Acetyl-L-aspartate + L-Glutamate <=> ADP + Orthophosphate + N-Acetylaspartylglutamate (R10678, EC 6.3.2.41). Catalysed by beta-citrylglutamate/N-acetylaspartylglutamate synthase: RIMKLB.
* N-Acetylaspartylglutamate => N-Acetyl-L-aspartate. N-Acetylaspartylglutamate + H2O <=> N-Acetyl-L-aspartate + L-Glutamate (R10687, EC 3.4.17.21). Catalysed by glutamate carboxypeptidase II (folate hydrolase 1): 110478412.
* N-Acetylaspartylglutamylglutamate => N-Acetylaspartylglutamate. N-Acetylaspartylglutamylglutamate + H2O <=> N-Acetylaspartylglutamate + L-Glutamate (R10688, EC 3.4.17.21). Catalysed by glutamate carboxypeptidase II (folate hydrolase 1): 110478412.

Modules complete in this genome:
* GABA (gamma-Aminobutyrate) shunt (M00027)
